Beta oxidation of myristoyl-CoA to lauroyl-CoA

Organism: Sus scrofa
Source: Reactome R-SSC-77285; GO: fatty acid beta-oxidation (GO:0006635)

Inferred computationally, by protein orthology, from the curated human pathway; names of forms and residue numbers follow that pathway's proteins.

Part of: mitochondrial fatty acid beta-oxidation of saturated fatty acids

Steps in order:

Step 1. myristoyl-CoA+FAD => trans-tetradec-2-enoyl-CoA+FADH2
MYS-CoA + H+ + FAD => trans-Tetradec-2-enoyl-CoA + FADH2
Location: mitochondrial matrix
Catalysed by: ACADL tetramer, acyl-CoA dehydrogenase activity (EC 1.3.99.3)
Where:
  MYS-CoA = myristoyl-CoA(4-)
  ACADL tetramer = complex of 4 ACADL
PMID: 1540149, 13295225
Follows, from another pathway: 3-Oxopalmitoyl-CoA+CoA-SH => myristoyl-CoA+acetyl-CoA (in Beta oxidation of palmitoyl-CoA to myristoyl-CoA)
Followed by: step 2
Leads on, in another pathway, to: Reducing equivalents from beta-oxidation of fatty acids transfer to ETF (in Respiratory electron transport)

Step 2. (2E)-tetradecenoyl-CoA + H2O => (3S)-hydroxytetradecanoyl-CoA
trans-Tetradec-2-enoyl-CoA + H2O => (S)-3-Hydroxytetradecanoyl-CoA
Location: mitochondrial matrix
Catalysed by: Trifunctional Protein, enoyl-CoA hydratase activity (EC 4.2.1.17)
Where:
  Trifunctional Protein = complex of 2 HADHB, 2 HADHA
PMID: 1550553
Followed by: step 3

Step 3. (S)-3-Hydroxytetradecanoyl-CoA+NAD => 3-Oxotetradecanoyl-CoA+NADH+H
NAD + (S)-3-Hydroxytetradecanoyl-CoA => NADH + H+ + 3-Oxotetradecanoyl-CoA
Location: mitochondrial matrix
Catalysed by: Trifunctional Protein, (3S)-3-hydroxyacyl-CoA dehydrogenase (NAD+) activity (EC 1.1.1.35)
PMID: 1550553
Followed by: step 4
Leads on, in another pathway, to: NADH enters the respiratory chain at Complex I (in Respiratory electron transport)

Step 4. 3-Oxotetradecanoyl-CoA+CoA-SH => Lauroyl-CoA + acetyl-CoA
CoA + 3-Oxotetradecanoyl-CoA => LAU-CoA + Ac-CoA
Location: mitochondrial matrix
Catalysed by: Trifunctional Protein, acetyl-CoA C-acyltransferase activity (EC 2.3.1.16)
Where:
  CoA = coenzyme A(4-)
  LAU-CoA = lauroyl-CoA(4-)
  Ac-CoA = acetyl-CoA(4-)
PMID: 1550553
Leads on, in another pathway, to: lauroyl-CoA+FAD => 2-trans-Dodecenoyl-CoA+FADH2 (in Beta oxidation of lauroyl-CoA to decanoyl-CoA-CoA)

Participating genes (3): ACADL, HADHA, HADHB